# Nitrotoluene degradation - Clostridium saccharoperbutylacetonicum
KEGG pathway csr00633
Organism: Clostridium saccharoperbutylacetonicum (Prokaryotes > Bacteria > Clostridia > Clostridium)
Genes are placed on KEGG's reference pathway by orthology. The organism may not use every step.
Class: Metabolism > Xenobiotics biodegradation and metabolism

Reactions
- 2,4-Diamino-6-nitrotoluene <=> 2,4-Diamino-6-hydroxylaminotoluene (R08034, EC 1.12.99.6, 1.2.7.4). Catalysed by anaerobic carbon-monoxide dehydrogenase iron sulfur subunit: Cspa_c21130, Cspa_c30140; anaerobic carbon-monoxide dehydrogenase catalytic subunit: cooS1 (Cspa_c16740), cooS2 (Cspa_c21120), cooS3 (Cspa_c57670); hydrogenase large subunit: Cspa_c40780.
